A KEGG organism pathway
Organism: Nocardiopsis flavescens (Prokaryotes > Bacteria > Actinomycetota > Nocardiopsis)
Projected from a reference pathway through KEGG orthologs, so not all of it need apply to this organism.
Only part of this genome's gene assignments is listed here.

Reactions:
- Acetyl-CoA => Acetoacetyl-CoA. 2 Acetyl-CoA <=> CoA + Acetoacetyl-CoA (R00238, EC 2.3.1.9). Catalysed by acetyl-CoA C-acetyltransferase: HUT17_03925.
- (R)-Methylmalonyl-CoA <=> Succinyl-CoA (R00833, EC 5.4.99.2). Catalysed by methylmalonyl-CoA mutase: HUT17_02445, scpA (HUT17_02450).
- Glycine => Ammonia. Glycine + Tetrahydrofolate + NAD+ <=> 5,10-Methylenetetrahydrofolate + Ammonia + CO2 + NADH + H+ (R01221, EC 1.4.1.27). Catalysed by dihydrolipoyl dehydrogenase: lpdA (HUT17_01285).
- Acetate => Acetyl-CoA. ATP + Acetate + CoA <=> AMP + Diphosphate + Acetyl-CoA (R00235, EC 6.2.1.1). Catalysed by acetyl-CoA synthetase: acs (HUT17_00950).

Name of this pathway: Glyoxylate and dicarboxylate metabolism - Nocardiopsis flavescens
KEGG pathway nfe00630
Class: Metabolism > Carbohydrate metabolism
